AGORA2 Collinsella aerofaciens ERR2230147: Pyrimidine synthesis
Organism: Collinsella aerofaciens ERR2230147
9 reactions and 13 genes.

1. Carbamoyl-Phosphate Synthase (Glutamine-Hydrolysing) (CBPS), EC 6.3.5.5
   2 ATP + L-glutamine + H2O + Bicarbonate -> 2 ADP + Carbamoyl phosphate + L-glutamate + 2 H+ + phosphate  (cytosol)
   Genes: ERR2230147.contigs.RAST.CDS.438 and ERR2230147.contigs.RAST.CDS.439
   Rhea 18636; KEGG R00575; MetaNetX MNXR96485

2. aspartate carbamoyltransferase (ASPCT), EC 2.1.3.2
   L-aspartate + Carbamoyl phosphate -> N-Carbamoyl-L-aspartate + H+ + phosphate  (cytosol)
   Genes: ERR2230147.contigs.RAST.CDS.1739
   Rhea 20016; KEGG R01397; MetaNetX MNXR96080

3. Dihydroorotase (DHORTS), EC 3.5.2.3
   (S)-dihydroorotate + H2O <-> N-Carbamoyl-L-aspartate + H+  (cytosol)
   Genes: ERR2230147.contigs.RAST.CDS.1740
   Rhea 24299; KEGG R01993; MetaNetX MNXR97428

4. CTP Synthase (Glutamine) (CTPS2), EC 6.3.4.2
   ATP + L-glutamine + H2O + UTP -> ADP + CTP + L-glutamate + 2 H+ + phosphate  (cytosol)
   Genes: ERR2230147.contigs.RAST.CDS.965
   Rhea 26429; KEGG R00573; MetaNetX MNXR96945

5. dihydoorotic acid dehydrogenase (quinone8) (DHORD2), EC 1.3.5.2
   (S)-dihydroorotate + Ubiquinone-8 -> Orotate + Ubiquinol-8  (cytosol)
   Genes: ERR2230147.contigs.RAST.CDS.1742 and ERR2230147.contigs.RAST.CDS.1741
   MetaNetX MNXR68704

6. Orotidine-5-phosphate pyrophosphate phosphoribosyltransferase (OROTPT), EC 2.4.2.10
   Orotate + 5-Phospho-alpha-D-ribose 1-diphosphate -> Orotidine 5-phosphate + Diphosphate  (cytosol)
   Genes: ERR2230147.contigs.RAST.CDS.1826
   MetaNetX MNXR69599

7. Orotidine-5-Phosphate Decarboxylase (OMPDC), EC 4.1.1.23
   H+ + Orotidine 5-phosphate -> CO2 + UMP  (cytosol)
   Genes: ERR2230147.contigs.RAST.CDS.1743
   Rhea 11599; KEGG R00965; MetaNetX MNXR102190

8. dihydroorotic acid (menaquinone-8) (DHORD5), EC 1.3.5.2
   (S)-dihydroorotate + Menaquinone 8 -> Menaquinol 8 + Orotate  (cytosol)
   Genes: ERR2230147.contigs.RAST.CDS.1741 and ERR2230147.contigs.RAST.CDS.1742
   MetaNetX MNXR26702

9. yUMP synthetase (YUMPS), EC 4.2.1.70
   alpha-D-Ribose 5-phosphate + uracil <-> H2O + Pseudouridine 5-phosphate  (cytosol)
   Genes: (ERR2230147.contigs.RAST.CDS.1313 and ERR2230147.contigs.RAST.CDS.1908) or unknown genes and ERR2230147.contigs.RAST.CDS.1921 and ERR2230147.contigs.RAST.CDS.1813 and unknown gene)
   MetaNetX MNXR70083